Synthesis of DNA

Organism: Populus trichocarpa
Source: Plant Reactome R-PTI-9675868; GO: DNA replication (GO:0006260)

Inferred computationally, by protein orthology, from the curated rice pathway; names of forms and residue numbers follow that pathway's proteins.

Part of: S phase
Contains the pathways:
- DNA replication Initiation (followed by: DNA strand Elongation)
- DNA strand Elongation (followed by: Maturation)
- Maturation

Participating genes (sub-pathways included) (35): LOC18094485, LOC18095449, LOC18100342, LOC18102432, LOC7454020, LOC7454686, LOC7455664, LOC7456349, LOC7458146, LOC7460974, LOC7463320, LOC7463392, LOC7466453, LOC7466858, LOC7471100, LOC7472571, LOC7478554, LOC7479266, LOC7479528, LOC7481211, LOC7481501, LOC7483107, LOC7483976, LOC7486662, LOC7489472, LOC7490330, LOC7491062, LOC7491255, LOC7491459, LOC7494491, Potri.002G080100.v4.1, Potri.006G211900.v4.1, Potri.006G212100.v4.1, Potri.008G056200.v4.1, Potri.013G000700.v4.1